Coenzyme F420 biosynthesis in Halorubrum hochstenium ATCC 700873

Class: Cofactor biosynthesis. Proteins placed by automatic annotation (unreviewed entries).

Member: coenzyme F420-0:L-glutamate ligase (EC 6.3.2.31); coenzyme F420-1:gamma-L-glutamate ligase (EC 6.3.2.34). Genes: cofE (C467_06362, M0FCI7)
  oxidized coenzyme F420-0 + GTP + L-glutamate = oxidized coenzyme F420-1 + GDP + phosphate + H(+) [RHEA:30555]
  oxidized coenzyme F420-1 + GTP + L-glutamate = oxidized coenzyme F420-2 + GDP + phosphate + H(+) [RHEA:30523]
Member: 2-phospho-L-lactate guanylyltransferase (EC 2.7.7.68). Genes: cofC (C467_06604, M0FFK0)
  (2S)-2-phospholactate + GTP + H(+) = (2S)-lactyl-2-diphospho-5'-guanosine + diphosphate [RHEA:63424]
Member: 2-phospho-L-lactate transferase (EC 2.7.8.28). Genes: cofD (C467_10096, M0F901)
  (2S)-lactyl-2-diphospho-5'-guanosine + 7,8-didemethyl-8-hydroxy-5-deazariboflavin = oxidized coenzyme F420-0 + GMP + H(+) [RHEA:63444]
Other members. Genes: C467_09711 (M0F7A3)
